Organism: Solanum tuberosum
Source: MapMan bin assignment (Mercator4 v7, UniTato)

Genes assigned to this bin (1):
- Soltu.DM.12G016060

MapMan bin: 4 > 6 > 7 > 8 > 2
Identifier: 4.6.7.8.2
Parent bin: Amino acid metabolism > amino acid degradation > branched-chain amino acids > acyl-CoA dehydrogenase oxidation
